MapMan bin: Vesicle trafficking > Golgi-ER retrograde trafficking > vesicle tethering > DSL1 tethering complex > component MAG2
Species: Zostera marina
Database: MapMan bin assignment (PLAZA 5.0)
Identifier: 22.2.3.2.1
Parent bin: Vesicle trafficking > Golgi-ER retrograde trafficking > vesicle tethering > DSL1 tethering complex

Genes assigned to this bin (2):
- Zosma01g04800
- Zosma04g25150
